Thiamine biosynthesis in Histophilus somni 2336

Genome GCF_000019405.1 (Gammaproteobacteria); 2 of 11 orthologous groups present.

- ThiI, Adenylyl- and sulfurtransferase ThiI (COG0301; EC 2.8.1.4): HSM_RS07105 (WP_012340531.1, 484 aa)
  [ThiI sulfur-carrier protein]-S-sulfanyl-L-cysteine + a uridine in tRNA + 2 reduced [2Fe-2S]-[ferredoxin] + ATP + H(+) = [ThiI sulfur-carrier protein]-L-cysteine + a 4-thiouridine in tRNA + 2 oxidized [2Fe-2S]-[ferredoxin] + AMP + diphosphate
- ThiL, Thiamine monophosphate kinase (COG0611; EC 2.7.4.16): HSM_RS06730 (WP_012340459.1, 335 aa)
  thiamine phosphate + ATP = thiamine diphosphate + ADP
Not found in this genome: ThiC (COG0422), ThiD (COG0351), ThiS (COG2104), ThiE (COG0352), ThiG (COG2022), ThiH (COG1060), ThiM (COG2145), ThiN (COG1564), ThiR (COG1992)
